Organism: Brassica napus
Source: PlantRegMap
Method: promoter motif matches that lie in conserved elements or pass the FunTFBS conservation filter

Targets with a functional binding site (FunTFBS) (75):
BnaA01g02640D, BnaA02g14900D, BnaA02g18630D, BnaA03g01120D, BnaA03g06790D, BnaA03g07970D, BnaA03g12970D, BnaA03g25560D, BnaA03g28810D, BnaA03g41490D, BnaA03g55540D, BnaA04g05150D, BnaA05g28800D, BnaA06g01290D, BnaA06g11300D, BnaA08g08140D, BnaA08g11150D, BnaA08g26650D, BnaA08g31470D, BnaA09g13370D, BnaA09g18300D, BNAA09G24540D, BNAA09G34710D, BnaA10g00610D, BNAA10G23470D,
BNAANNG00590D, BnaAnng21140D, BnaAnng33820D, BnaC01g03880D, BnaC01g25210D, BnaC01g27780D, BnaC01g39850D, BnaC02g05110D, BnaC02g10260D, BnaC02g35100D, BnaC02g35590D, BNAC02G36340D, BnaC03g01140D, BnaC03g02870D, BnaC03g08690D, BnaC03g15690D, BnaC03g22000D, BnaC03g33080D, BnaC03g44660D, BnaC03g50930D, BnaC03g66050D, BnaC03g69240D, BnaC04g00110D, BnaC04g08780D, BnaC04g16480D,
BnaC04g40450D, BnaC05g01400D, BnaC05g08780D, BnaC05g17920D, BnaC05g20370D, BnaC05g49790D, BnaC05g50620D, BnaC06g18530D, BnaC07g03190D, BnaC07g34910D, BnaC08g15470D, BnaC08g16280D, BnaC08g49070D, BnaC09g20220D, BnaC09g48160D, BnaCnng05710D, BnaCnng19250D, BnaCnng22470D, BnaCnng42170D, BNACNNG43860D, BNACNNG50560D, BnaCnng51680D, BnaCnng66310D, BnaCnng66680D, BnaUnng00510D

Regulon: BnaC07g32040D targets
